Organism: Marinobacter persicus. Proteins placed by automatic annotation (unreviewed entries).

Sub-pathway: AMP from ADP
Step 1 of 1: adenylate kinase (EC 2.7.4.3). Genes: adk (SAMN05216429_10633, A0A1I3U8M2)
  AMP + ATP = 2 ADP [RHEA:12973]

Sub-pathway: AMP from adenine
Step 1 of 1: adenine phosphoribosyltransferase (EC 2.4.2.7). Genes: apt (SAMN05216429_101318, A0A1I3PTY8)
  AMP + diphosphate = 5-phospho-alpha-D-ribose 1-diphosphate + adenine [RHEA:16609]

Pathway: AMP biosynthesis via salvage pathway (purine metabolism) in Marinobacter persicus.
